A KEGG organism pathway
Organism: Anaerolinea thermophila (Prokaryotes > Bacteria > Chloroflexota > Anaerolinea)
The steps and any description are KEGG's general ones. This genome's genes are matched to them by orthology.

[Interactions and regulation (reference wiring, genes placed by orthology)]
ANT_18320 [cpxR] induces expression of ANT_30110 [amiABC] and ANT_09040 [degP]/ANT_09340 [degP].

[Genes]
ANT_18320: response regulator receiver protein [K07662]
ANT_30110: cell wall hydrolase/autolysin family protein [K01448; EC 3.5.1.28]
ANT_09040: peptidase S1 family protein [K04771; EC 3.4.21.107]
ANT_09340: putative S1B family peptidase [K04771; EC 3.4.21.107]
ANT_07350: hypothetical protein [K14205; EC 2.3.2.3]

This pathway is Cationic antimicrobial peptide (CAMP) resistance - Anaerolinea thermophila.
KEGG pathway atm01503
Class: Human Diseases > Drug resistance: antimicrobial
